MapMan bin: Protein biosynthesis > mRNA quality control > Exon Junction complex (EJC)
Species: Aegilops tauschii
Database: MapMan bin assignment (PLAZA 5.0)
Identifier: 17.3.1
Parent bin: Protein biosynthesis > mRNA quality control
Child terms with annotated genes: Protein biosynthesis > mRNA quality control > Exon Junction complex (EJC) > core components (7); Protein biosynthesis > mRNA quality control > Exon Junction complex (EJC) > peripheral components (7)

Protein biosynthesis > mRNA quality control > Exon Junction complex (EJC) > core components (7):
AET1Gv20205600, AET1Gv20858100, AET3Gv20528000, AET3Gv20681100, AET5Gv21066300, AET6Gv21007000, AET7Gv20805200

Protein biosynthesis > mRNA quality control > Exon Junction complex (EJC) > peripheral components (7):
AET4Gv20550500 AET4Gv20424200 AET1Gv20038000 AET3Gv21167700 AET4Gv20074200 AET2Gv20333200 AET4Gv20535700
